# FGFR4
Organism: Bos taurus

Ligands in cell-cell communication lists:
1. FAM3B: listed by ConnectomeDB2025; inferred from the human pair; PMID 33975953
2. FGF1 (Fibroblast growth factor 1): listed by ConnectomeDB2025; inferred from the human pair; PMID 10336501, 10736564, 16597617, 22442730, 8663044
3. FGF16: listed by ConnectomeDB2025; inferred from the human pair; PMID 16597617
4. FGF17: listed by ConnectomeDB2025; inferred from the human pair; PMID 16597617
5. FGF18 (Fibroblast growth factor 18): listed by ConnectomeDB2025; inferred from the human pair; PMID 16597617
6. FGF19: listed by ConnectomeDB2025; inferred from the human pair; PMID 10525310, 14730967, 16597617
7. FGF2 (Fibroblast growth factor 2): listed by ConnectomeDB2025; inferred from the human pair; PMID 10950949, 8530375
8. FGF20: listed by ConnectomeDB2025; inferred from the human pair; PMID 16597617
9. FGF21: listed by ConnectomeDB2025; inferred from the human pair; PMID 16597617
10. FGF23: listed by ConnectomeDB2025; inferred from the human pair; PMID 16081635, 16597617
11. FGF4 (Fibroblast growth factor 4): listed by ConnectomeDB2025; inferred from the human pair; PMID 8663044
12. FGF5 (Fibroblast growth factor 5): listed by ConnectomeDB2025; inferred from the human pair; PMID 8663044
13. FGF6: listed by ConnectomeDB2025; inferred from the human pair; PMID 1385111, 8663044
14. FGF8: listed by ConnectomeDB2025; inferred from the human pair; PMID 10736564, 16597617, 8663044
15. FGF9: listed by ConnectomeDB2025; inferred from the human pair; PMID 8663044